L-lysine degradation via saccharopine pathway in Oxyruncus cristatus

Class: Amino-acid degradation. Proteins placed by automatic annotation (unreviewed entries).

Sub-pathway: glutaryl-CoA from L-lysine
Step 1 of 6: saccharopine dehydrogenase (NADP(+), L-lysine-forming) (EC 1.5.1.8); saccharopine dehydrogenase (NAD(+), L-glutamate-forming) (EC 1.5.1.9). Genes: Aass (OXYCRI_R05618, A0A7L0ZUK9)
  L-saccharopine + NADP(+) + H2O = L-lysine + 2-oxoglutarate + NADPH + H(+) [RHEA:19373]
  L-saccharopine + NAD(+) + H2O = (S)-2-amino-6-oxohexanoate + L-glutamate + NADH + H(+) [RHEA:24520]

Not placed at a step:
Other members. Genes: Dlst (OXYCRI_R10536, A0A7L1AFP4)
